Pathway: Butanoate metabolism - Nocardia sputorum
KEGG pathway nspu00650
Organism: Nocardia sputorum (Prokaryotes > Bacteria > Actinomycetota > Nocardia)
Genes are placed on KEGG's reference pathway by orthology. The organism may not use every step.
Class: Metabolism > Carbohydrate metabolism

GABA (gamma-Aminobutyrate) shunt (module M00027, complete in this genome):
(1) L-Glutamate => 4-Aminobutanoate. L-Glutamate <=> 4-Aminobutanoate + CO2 (R00261, EC 4.1.1.15). Catalysed by glutamate decarboxylase: gadA (IFM12276_02740).
(2) 4-Aminobutanoate <=> Succinate semialdehyde. 4-Aminobutanoate + 2-Oxoglutarate <=> Succinate semialdehyde + L-Glutamate (R01648, EC 2.6.1.19). Catalysed by 4-aminobutyrate aminotransferase: gabT (IFM12276_16400).
(3) Succinate semialdehyde => Succinate. Succinate semialdehyde + NAD+ + H2O <=> Succinate + NADH + H+ (R00713, EC 1.2.1.16). Catalysed by succinate-semialdehyde dehydrogenase / glutarate-semialdehyde dehydrogenase: IFM12276_05350, gabD_1 (IFM12276_16410), gabD2_1 (IFM12276_21820), gabD2_2 (IFM12276_27020), gabD_3 (IFM12276_35510). Alternatively: Succinate semialdehyde + NADP+ + H2O <=> Succinate + NADPH + H+ (R00714, EC 1.2.1.16, 1.2.1.79). Catalysed by succinate-semialdehyde dehydrogenase / glutarate-semialdehyde dehydrogenase: IFM12276_05350, gabD_1, gabD2_1, gabD2_2, gabD_3.

Ketone body biosynthesis, acetyl-CoA => acetoacetate/3-hydroxybutyrate/acetone (module M00088, partly present):
(1) Acetyl-CoA <=> Acetoacetyl-CoA. 2 Acetyl-CoA <=> CoA + Acetoacetyl-CoA (R00238, EC 2.3.1.9). Catalysed by acetyl-CoA C-acetyltransferase: ltp3 (IFM12276_02140), fadA3 (IFM12276_06790), atoB (IFM12276_34680), IFM12276_35710, IFM12276_51650, IFM12276_60950, fadA2 (IFM12276_61070), IFM12276_66870.
(2) Acetoacetyl-CoA + Acetyl-CoA => (S)-3-Hydroxy-3-methylglutaryl-CoA. Reaction R01978. No gene is listed for this step.
(3) (S)-3-Hydroxy-3-methylglutaryl-CoA => Acetoacetate + Acetyl-CoA. (S)-3-Hydroxy-3-methylglutaryl-CoA <=> Acetyl-CoA + Acetoacetate (R01360, EC 4.1.3.4). Catalysed by hydroxymethylglutaryl-CoA lyase: IFM12276_09020.
(4) Acetoacetate <=> (R)-3-Hydroxybutanoate. (R)-3-Hydroxybutanoate + NAD+ <=> Acetoacetate + NADH + H+ (R01361, EC 1.1.1.30). Catalysed by 3-hydroxybutyrate dehydrogenase: IFM12276_04700.
(5) From the product of step 3: Acetoacetate => Acetone. Reaction R01366. No gene is listed for this step.

Further reactions:
- Acetoacetate => Acetoacetyl-CoA. ATP + Acetoacetate + CoA <=> AMP + Diphosphate + Acetoacetyl-CoA (R01357, EC 6.2.1.16). Catalysed by acetoacetyl-CoA synthetase: IFM12276_04630.
- Succinate <=> Fumarate. Quinone + Succinate <=> Hydroquinone + Fumarate (R02164, EC 1.3.5.1). Catalysed by succinate dehydrogenase flavoprotein subunit: IFM12276_53480, IFM12276_62980; succinate dehydrogenase iron-sulfur subunit: IFM12276_53490, sdhB (IFM12276_62990); succinate dehydrogenase cytochrome b subunit: IFM12276_53460; succinate dehydrogenase membrane anchor subunit: sdhD (IFM12276_53470).
- (R)-Malate <=> Pyruvate. (R)-Malate + NAD+ <=> Pyruvate + CO2 + NADH + H+ (R00215, EC 1.1.1.83). Catalysed by tartrate dehydrogenase/decarboxylase / D-malate dehydrogenase: ttuC (IFM12276_16420).
- Pyruvate => (S)-2-Acetolactate. (S)-2-Acetolactate + CO2 <=> 2 Pyruvate (R00226, EC 2.2.1.6). Catalysed by acetolactate synthase I/II/III large subunit: IFM12276_13880, ilvB1 (IFM12276_27270), IFM12276_61700; acetolactate synthase I/III small subunit: IFM12276_13890.
- Pyruvate => Acetyl-CoA. 2 Reduced ferredoxin + Acetyl-CoA + CO2 + 2 H+ <=> 2 Oxidized ferredoxin + Pyruvate + CoA (R01196, EC 1.2.7.11). Catalysed by 2-oxoglutarate/2-oxoacid ferredoxin oxidoreductase subunit alpha: IFM12276_19240; 2-oxoglutarate/2-oxoacid ferredoxin oxidoreductase subunit beta: IFM12276_19230.
- Butanal => Butanoyl-CoA. Butanal + CoA + NAD+ <=> Butanoyl-CoA + NADH + H+ (R01172, EC 1.2.1.10). Catalysed by acetaldehyde dehydrogenase: IFM12276_01590, IFM12276_29220.
- Crotonoyl-CoA <=> (S)-3-Hydroxybutanoyl-CoA. (S)-3-Hydroxybutanoyl-CoA <=> Crotonoyl-CoA + H2O (R03026, EC 4.2.1.17). Catalysed by enoyl-CoA hydratase: paaG_4 (IFM12276_13150), IFM12276_18220, paaG_5 (IFM12276_29650), echA14 (IFM12276_30740), IFM12276_52120; 3-hydroxyacyl-CoA dehydrogenase / enoyl-CoA hydratase / 3-hydroxybutyryl-CoA epimerase: IFM12276_66880.
- (S)-3-Hydroxybutanoyl-CoA <=> Acetoacetyl-CoA. (S)-3-Hydroxybutanoyl-CoA + NAD+ <=> Acetoacetyl-CoA + NADH + H+ (R01975, EC 1.1.1.35). Catalysed by 3-hydroxyacyl-CoA dehydrogenase / enoyl-CoA hydratase / 3-hydroxybutyryl-CoA epimerase: IFM12276_66880.
- (S)-3-Hydroxybutanoyl-CoA <=> Acetoacetyl-CoA. (S)-3-Hydroxybutanoyl-CoA + NADP+ <=> Acetoacetyl-CoA + NADPH + H+ (R01976, EC 1.1.1.157). Catalysed by 3-hydroxybutyryl-CoA dehydrogenase: IFM12276_01640, IFM12276_58150.
- (S)-3-Hydroxybutanoyl-CoA <=> (R)-3-Hydroxybutanoyl-CoA (R03276, EC 5.1.2.3). Catalysed by 3-hydroxyacyl-CoA dehydrogenase / enoyl-CoA hydratase / 3-hydroxybutyryl-CoA epimerase: IFM12276_66880.
- (R)-3-Hydroxybutanoyl-CoA <=> Poly-beta-hydroxybutyrate. n (R)-3-Hydroxybutanoyl-CoA <=> Poly-beta-hydroxybutyrate + n CoA (R04254, EC 2.3.1.304). Catalysed by poly[(R)-3-hydroxyalkanoate] polymerase subunit PhaC: IFM12276_09850.
- Maleic acid <=> Fumarate (R01087, EC 5.2.1.1). Catalysed by maleate isomerase: IFM12276_16360.

Compounds on the reference map, across all species:
Pyruvate; Acetyl-CoA; L-Glutamate; 2-Oxoglutarate; Succinate; Succinyl-CoA; Fumarate; Methanol; Butanoyl-CoA; Acetoacetate; Acetone; Succinate semialdehyde; Butanoic acid; Acetoacetyl-CoA; 4-Aminobutanoate; (S)-3-Hydroxy-3-methylglutaryl-CoA; (R)-Malate; Diacetyl; (R)-Acetoin; Crotonoyl-CoA; 4-Hydroxybutanoic acid; (R)-3-Hydroxybutanoate; (S)-3-Hydroxybutanoyl-CoA; Maleic acid; Butanal; (S)-Acetoin; Propan-2-ol; Vinylacetyl-CoA; Glutaconyl-1-CoA; Butanoylphosphate; 2-Hydroxyglutarate; (R,R)-Butane-2,3-diol; (S,S)-Butane-2,3-diol; 2-Hydroxyglutaryl-CoA; (R)-3-Hydroxybutanoyl-CoA; (R)-3-((R)-3-Hydroxybutanoyloxy)butanoate; (S)-2-Acetolactate; 1-Butanol; Poly-beta-hydroxybutyrate; 3-Butynoate; 3-Butyn-1-al; 3-Butyn-1-ol; 4-Hydroxybutyryl-CoA; Methyl acetate; meso-2,3-Butanediol; Propane; Butane

Modules complete in this genome:
- GABA (gamma-Aminobutyrate) shunt (M00027)

Related pathways:
- Glycolysis / Gluconeogenesis; Citrate cycle (TCA cycle); Alanine, aspartate and glutamate metabolism; Arginine and proline metabolism; Pyruvate metabolism; Vitamin B6 metabolism; Biosynthesis of type II polyketide backbone
